Tricarboxylic acid cycle in Ramphastos sulfuratus

Class: Carbohydrate metabolism. Proteins placed by automatic annotation (unreviewed entries).

Sub-pathway: isocitrate from oxaloacetate
Step 2 of 2: aconitate hydratase (EC 4.2.1.3). Genes: Aco2 (RAMSUL_R01573, A0A852BZE3)
  citrate = D-threo-isocitrate [RHEA:10336]

Sub-pathway: succinate from succinyl-CoA (ligase route)
Step 1 of 1: succinate--CoA ligase (ADP-forming) (EC 6.2.1.5). Genes: Sucla2 (RAMSUL_R09236, A0A852BYL7)
  succinate + ATP + CoA = succinyl-CoA + ADP + phosphate [RHEA:17661]

Sub-pathway: fumarate from succinate (eukaryal route)
Step 1 of 1: succinate dehydrogenase (EC 1.3.5.1). Genes: Sdhb (RAMSUL_R07495, A0A852C5B7)
  a quinone + succinate = fumarate + a quinol [RHEA:40523]

Sub-pathway: (S)-malate from fumarate
Step 1 of 1: fumarate hydratase (EC 4.2.1.2). Genes: Fh (RAMSUL_R06220, A0A852C0F7)
  (S)-malate = fumarate + H2O [RHEA:12460]
